2-deoxy-D-ribose 1-phosphate degradation in Catenulispora acidiphila DSM 44928

Class: Carbohydrate degradation. Proteins placed by automatic annotation (unreviewed entries).

Sub-pathway: D-glyceraldehyde 3-phosphate and acetaldehyde from 2-deoxy-alpha-D-ribose 1-phosphate
Step 2 of 2: deoxyribose-phosphate aldolase (EC 4.1.2.4). Genes: deoC (Caci_4667, C7PZL3)
  2-deoxy-D-ribose 5-phosphate = D-glyceraldehyde 3-phosphate + acetaldehyde [RHEA:12821]
